Cellular respiration > oxidative phosphorylation > ATP synthase complex > peripheral MF1 subcomplex
Zostera marina, MapMan bin assignment (PLAZA 5.0)

Identifier: 2.4.6.2
Parent bin: Cellular respiration > oxidative phosphorylation > ATP synthase complex
Child terms with annotated genes: Cellular respiration > oxidative phosphorylation > ATP synthase complex > peripheral MF1 subcomplex > subunit beta (2); Cellular respiration > oxidative phosphorylation > ATP synthase complex > peripheral MF1 subcomplex > subunit gamma (1); Cellular respiration > oxidative phosphorylation > ATP synthase complex > peripheral MF1 subcomplex > subunit delta/OSCP (1); Cellular respiration > oxidative phosphorylation > ATP synthase complex > peripheral MF1 subcomplex > subunit delta_ (1); Cellular respiration > oxidative phosphorylation > ATP synthase complex > peripheral MF1 subcomplex > subunit epsilon (2)

Cellular respiration > oxidative phosphorylation > ATP synthase complex > peripheral MF1 subcomplex > subunit beta (2):
- Zosma02g23540
- Zosma01g26160

Cellular respiration > oxidative phosphorylation > ATP synthase complex > peripheral MF1 subcomplex > subunit gamma (1):
- Zosma03g01490

Cellular respiration > oxidative phosphorylation > ATP synthase complex > peripheral MF1 subcomplex > subunit delta/OSCP (1):
Zosma03g05330

Cellular respiration > oxidative phosphorylation > ATP synthase complex > peripheral MF1 subcomplex > subunit delta_ (1):
Zosma02g14750

Cellular respiration > oxidative phosphorylation > ATP synthase complex > peripheral MF1 subcomplex > subunit epsilon (2):
Zosma02g15470, Zosma06g03320
